Organism: Carica papaya
Source: PapayaCyc enzyme list, placed on PMN pathways by enzyme name (computationally predicted pathway/genome database)

Reaction steps:
1. H2O + adenosine => D-ribofuranose + adenine (EC 3.2.2.7)
   enzyme: adenosine nucleosidase, encoded by evm.TU.contig_30474, evm.TU.contig_34728
2. adenine + 5-phospho-α-D-ribose 1-diphosphate => AMP + diphosphate (EC 2.4.2.7)
   enzyme: adenine phosphoribosyltransferase, encoded by EVM.TU.SUPERCONTIG_217.11, EVM.TU.SUPERCONTIG_217.12, EVM.TU.SUPERCONTIG_249.6, EVM.TU.SUPERCONTIG_29.134

Genes (6): evm.TU.contig_30474, evm.TU.contig_34728, EVM.TU.SUPERCONTIG_217.11, EVM.TU.SUPERCONTIG_217.12, EVM.TU.SUPERCONTIG_249.6, EVM.TU.SUPERCONTIG_29.134

This is the pathway adenine and adenosine salvage II

Identifier: PWY-6605
Synonyms: adenosine nucleosides salvage II
Pathway class: Adenine and Adenosine Salvage
Linked pathways: adenosine -> adenosine nucleotides degradation II
Evidence in the reference record: experimental

Summary (from the reference record of this pathway):
Adenosine nucleotides can be synthesized de novo. In that route AMP (AMP) is synthesized via inosine-5'-phosphate (IMP) and adenylo-succinate, which is converted to AMP by the action of adenylosuccinate lyase (see adenosine nucleotides de novo biosynthesis). Note that the free base adenine or the ribonucleoside adenosine are not produced via the de novo pathway. Many organisms can also recycle adenosine nucleotides by a combination of degradation and salvage pathways. The degradation pathways are responsible for the conversion of the nucleotides to the nucleoside (adenosine) and free base form (adenine), and further degradation to compounds that can be catabolized to basic building blocks (for example, see adenosine nucleotides degradation II). The pathway described here is found in both prokaryotic and eukaryotic organisms. In it the purine nucleoside is first hydrolyzed to ribose and an adenine base by nucleoside hydrolases. The bases are then converted to the mononucleotide form AMP by adenine-guanine phosphoribosyltransferase, which utilizes 5-phospho-α-D-ribose 1-diphosphate. The pathway has been described in both prokaryotes [PMID 4328693, 11027694] and green plants [PMID 861230, 12010467]. Other routes from adenosine to AMP are described in adenine and adenosine salvage I and adenine and adenosine salvage VI.
